Organism: Paenisporosarcina antarctica. Proteins placed by automatic annotation (unreviewed entries).

Member: UDP-glucose 4-epimerase (EC 5.1.3.2). Genes: galE (E2636_12990, A0A4P7A256)
  UDP-alpha-D-glucose = UDP-alpha-D-galactose [RHEA:22168]

Pathway: galactose metabolism (carbohydrate metabolism) in Paenisporosarcina antarctica.
